# Protein modification > lipidation > glycophosphatidylinositol (GPI) anchor addition > GPI pre-assembly > N-acetylglucosaminyl-phosphatidylinositol de-N-acetylase (PIG-L)

Organism: Glycine max
Source: MapMan bin assignment (PLAZA 5.0)

Genes assigned to this bin (2):
- LOC100527883 (GlcNAc-PI de-N-acetylase domain-containing protein)
- LOC100802133 (N-acetylglucosaminyl-phosphatidylinositol de-N-acetylase)

Identifier: 18.3.4.1.2
Parent bin: Protein modification > lipidation > glycophosphatidylinositol (GPI) anchor addition > GPI pre-assembly
